Organism: Algoriphagus iocasae. Proteins placed by automatic annotation (unreviewed entries).

Sub-pathway: N(2)-acetyl-L-ornithine from L-glutamate
Step 1 of 4: amino-acid N-acetyltransferase (EC 2.3.1.1); glutamate N-acetyltransferase (EC 2.3.1.35). Genes: argJ (FHS59_002655, A0A841MND5)
  L-glutamate + acetyl-CoA = N-acetyl-L-glutamate + CoA + H(+) [RHEA:24292]
  N(2)-acetyl-L-ornithine + L-glutamate = N-acetyl-L-glutamate + L-ornithine [RHEA:15349]
Step 2 of 4: acetylglutamate kinase (EC 2.7.2.8). Genes: argB (FHS59_002652, A0A841MQQ2), argB (FHS59_003987, A0A841MUR2)
  N-acetyl-L-glutamate + ATP = N-acetyl-L-glutamyl 5-phosphate + ADP [RHEA:14629]
Step 3 of 4: N-acetyl-gamma-glutamyl-phosphate reductase (EC 1.2.1.38). Genes: argC (FHS59_003990, A0A841MS40), argC (FHS59_002654, A0A841MSA7)
  N-acetyl-L-glutamate 5-semialdehyde + phosphate + NADP(+) = N-acetyl-L-glutamyl 5-phosphate + NADPH + H(+) [RHEA:21588]
Step 4 of 4: acetylornithine transaminase (EC 2.6.1.11). Genes: argD (FHS59_002653, A0A841MX24)
  N(2)-acetyl-L-ornithine + 2-oxoglutarate = N-acetyl-L-glutamate 5-semialdehyde + L-glutamate [RHEA:18049]

Sub-pathway: carbamoyl phosphate from bicarbonate
Step 1 of 1: carbamoyl-phosphate synthase (glutamine-hydrolyzing) (EC 6.3.5.5). Genes: carA (FHS59_001559, A0A841MVA4)
  hydrogencarbonate + L-glutamine + 2 ATP + H2O = carbamoyl phosphate + L-glutamate + 2 ADP + phosphate + 2 H(+) [RHEA:18633]
  L-glutamine + H2O = L-glutamate + NH4(+) [RHEA:15889]

Sub-pathway: L-arginine from L-ornithine and carbamoyl phosphate
Step 3 of 3: argininosuccinate lyase (EC 4.3.2.1). Genes: argH (FHS59_003985, A0A841MJ71)
  2-(N(omega)-L-arginino)succinate = fumarate + L-arginine [RHEA:24020]

Not placed at a step:
Member: N-succinylornithine carbamoyltransferase (EC 2.1.3.11). Genes: argF' (FHS59_003988, A0A841N0Y6)
  N(2)-succinyl-L-ornithine + carbamoyl phosphate = N(2)-succinyl-L-citrulline + phosphate + H(+) [RHEA:25884]
Other members. Genes: FHS59_003991 (A0A841N0B2)

Pathway: L-arginine biosynthesis (amino-acid biosynthesis) in Algoriphagus iocasae.
